# Ech1
Organism: Rattus norvegicus (translated from human by orthology)
Identifier: Q62651
Protein name: Delta(3,5)-Delta(2,4)-dienoyl-CoA isomerase, mitochondrial

Regulation collected from pathway and interaction resources:
- Binding partners, no direction known: A6IK16 [Lit-BM-17, SPIKE; PMID 15383276, 16713569]; Cstf2 [HPRD, SPIKE; PMID 16169070, 16713569]; Eci2 [HINT, IntAct; PMID 27499296, 33961781]; Eef1g [HPRD, Lit-BM-17, SPIKE; PMID 16169070, 15383276, 16713569]; Pafah1b3 [HPRD, SPIKE; PMID 16169070]; Serpinb9 [HPRD, SPIKE; PMID 16169070]; Serpinb9b [HPRD, SPIKE; PMID 16169070]; Serpinb9d [HPRD, SPIKE; PMID 16169070]; Timp1 [HPRD, SPIKE; PMID 16169070]